Lipopolysaccharide biosynthesis in Shinella fusca

Class: Bacterial outer membrane biogenesis. Proteins placed by automatic annotation (unreviewed entries).

Member: 3-deoxy-8-phosphooctulonate synthase (EC 2.5.1.55). Genes: kdsA (HNQ66_001134, A0A7W8DUB1)
  D-arabinose 5-phosphate + phosphoenolpyruvate + H2O = 3-deoxy-alpha-D-manno-2-octulosonate-8-phosphate + phosphate [RHEA:14053]
